Organism: Clostridium botulinum A ATCC 3502, genome GCF_000063585.1 (Clostridia); 8 of 14 orthologous groups of one pathway present.

- GlnS, Glutamyl-tRNA synthetase (COG0008; EC 6.1.1.17): CBO_RS05575 (WP_003356788.1, 485 aa)
- HemB, Delta-aminolevulinic acid dehydratase (porphobilinogen synthase) (COG0113; EC 4.2.1.24): CBO_RS04745 (WP_011948609.1, 324 aa)
- HemC, Porphobilinogen deaminase (COG0181; EC 2.5.1.61): CBO_RS04730 (WP_011948607.1, 290 aa)
- HemD, Uroporphyrinogen-III synthase (COG1587; EC 4.2.1.75): CBO_RS04735 (WP_011948608.1, 486 aa)
- HemE, Uroporphyrinogen-III decarboxylase (COG0407; EC 4.1.1.37): CBO_RS07405 (WP_003388243.1, 350 aa), CBO_RS07425 (WP_011949053.1, 290 aa), CBO_RS07435 (WP_011949055.1, 340 aa), CBO_RS07440 (WP_011986252.1, 356 aa), CBO_RS10965 (WP_003358407.1, 356 aa)
- HemN, Coproporphyrinogen III oxidase, SAM-dependent (COG0635; EC 1.3.98.3): CBO_RS14525 (WP_012099423.1, 380 aa), CBO_RS14990 (WP_012048077.1, 476 aa)
- FldA, Protoporphyrinogen IX dehydrogenase (menaquionone) (COG0716; EC 1.3.5.3): CBO_RS00250 (WP_011947915.1, 262 aa), CBO_RS10755 (WP_012047741.1, 273 aa), CBO_RS13630 (WP_003359191.1, 138 aa)
- CysG2, Siroheme synthase (precorrin-2 oxidase/ferrochelatase domain) (COG1648; EC 1.3.1.76): CBO_RS04725 (WP_011948606.1, 220 aa)
Not found in this genome: HemA (COG0373), HemL (COG0001), HemF (COG0408), HemY (COG1232), HemJ (COG1981), HemH (COG0276)

Pathway or system: Heme biosynthesis.
